Regulon: L484_019849 targets
Species: Morus notabilis
Database: PlantRegMap
Method: promoter motif matches that lie in conserved elements or pass the FunTFBS conservation filter

Targets with a functional binding site (FunTFBS) (24):
L484_003572, L484_006564, L484_006704, L484_007462, L484_007825, L484_008069, L484_009437, L484_010158, L484_011115, L484_011972, L484_013854, L484_015629, L484_015770, L484_016910, L484_017690, L484_018253, L484_019760, L484_020161, L484_021470, L484_022653, L484_024365, L484_025417, L484_026528, L484_027429

Targets with a motif in a conserved element (52):
L484_017583, L484_012391, L484_003879, L484_017981, L484_017351, L484_010147, hypothetical, L484_007188, L484_026784, L484_011839, L484_023225, L484_017621, L484_006039, L484_011884, L484_015277, L484_016083, L484_025225, L484_024524, L484_005644, L484_018989, L484_001287, L484_020939, L484_027840, L484_002696, L484_004740,
L484_024268, L484_017842, L484_019811, L484_026402, L484_020063, L484_018197, L484_016862, L484_007518, L484_024339, L484_024520, L484_006714, L484_001997, L484_014187, L484_024340, L484_003992, L484_006679, L484_017515, L484_017651, L484_008943, L484_014814, L484_009764, L484_004274, L484_011603, L484_011274, L484_020403,
L484_007287, L484_015824
